Organism: Homo sapiens
Evidence: text mining, prediction, high-throughput screens or automatic expansion of pathway diagrams; not curated as such by hand

Text-mined or predicted regulation:
Transcription factors without a cited paper, each regulates transcription of [this gene product]: CTCFL, HMGN3, KDM5B, MBD2, MBD3, SREBF2, THAP1, ZBTB7A, ZHX1 [ReMap, DoRothEA confidence D]; ESR1 [HOCOMOCO, PAZAR, DoRothEA confidence C]; FOXA1, HNF4A, TFAP2C [PAZAR, DoRothEA confidence D]; NR2F1 [JASPAR, ReMap, DoRothEA confidence C]

Target: ABCA2
Identifier: Q9BZC7
Protein name: ATP-binding cassette sub-family A member 2